Protein biosynthesis > translation elongation
Punica granatum, MapMan bin assignment (PLAZA 5.0)

Identifier: 17.5
Parent bin: Protein biosynthesis
Child terms with annotated genes: Protein biosynthesis > translation elongation > eEF1 aminoacyl-tRNA binding factor activity (10); Protein biosynthesis > translation elongation > eEF2 mRNA-translocation factor activity (12); Protein biosynthesis > translation elongation > eEF5 poly-P/G elongation factor activity (7)

Protein biosynthesis > translation elongation > eEF1 aminoacyl-tRNA binding factor activity (10):
- PGR044G0520
- PGR044G0524
- PGR044G0635
- PGR044G1091
- PGR119G1342
- PGR142G1883
- PGR142G2139
- PGR142G2494
- PGR142G3227
- PGR142G3658

Protein biosynthesis > translation elongation > eEF2 mRNA-translocation factor activity (12):
PGR142G2315, PGR142G1036, PGR142G0621, PGR092G0002, PGR083G0855, PGR031G3229, PGR031G0094, PGR083G1082, PGR004G1510, PGR042G0678, PGR031G0822, PGR083G2150

Protein biosynthesis > translation elongation > eEF5 poly-P/G elongation factor activity (7):
- PGR119G1841
- PGR102G2771
- PGR044G0619
- PGR142G0935
- PGR044G0761
- PGR142G1847
- PGR016G0007
